TRNA-queuosine biosynthesis in Caldibacillus thermoamylovorans

Class: tRNA modification. Proteins placed by automatic annotation (unreviewed entries).

Member: preQ1 synthase (EC 1.7.1.13). Genes: queF (BT1A1_1907, A0A090KSQ1)
  7-aminomethyl-7-carbaguanine + 2 NADP(+) = 7-cyano-7-carbaguanine + 2 NADPH + 3 H(+) [RHEA:13409]
Member: tRNA-guanosine(34) preQ1 transglycosylase (EC 2.4.2.29). Genes: tgt (BT1A1_2330, A0A090IVN0)
  7-aminomethyl-7-carbaguanine + guanosine(34) in tRNA = 7-aminomethyl-7-carbaguanosine(34) in tRNA + guanine [RHEA:24104]
Member: S-adenosylmethionine:tRNA ribosyltransferase-isomerase (EC 2.4.99.17). Genes: queA (BT1A1_2331, A0A090IWR4)
  7-aminomethyl-7-carbaguanosine(34) in tRNA + S-adenosyl-L-methionine = epoxyqueuosine(34) in tRNA + adenine + L-methionine + 2 H(+) [RHEA:32155]
Member: epoxyqueuosine reductase (EC 1.17.99.6). Genes: queG (BT1A1_2733, A0A090IWQ7)
  epoxyqueuosine(34) in tRNA + AH2 = queuosine(34) in tRNA + A + H2O [RHEA:32159]
